MapMan bin: Protein modification > phosphorylation > protein serine/threonine phosphatase superfamily > PPM/PP2C Mn/Mg-dependent phosphatase families > clade H phosphatase
Species: Brachypodium distachyon
Database: MapMan bin assignment (PLAZA 5.0)
Identifier: 18.4.25.2.8
Parent bin: Protein modification > phosphorylation > protein serine/threonine phosphatase superfamily > PPM/PP2C Mn/Mg-dependent phosphatase families

Genes assigned to this bin (7):
LOC100838263 LOC100822279 LOC100844811 LOC100830132 LOC100832137 LOC100843535 LOC100840555
